A KEGG organism pathway
Organism: Kwoniella newhampshirensis (Eukaryotes > Fungi > Basidiomycetes > Tremellomycetes)
Projected from a reference pathway through KEGG orthologs, so not all of it need apply to this organism.

Reaction sequence 1:
(1) Pyruvate + Thiamin diphosphate => 2-(alpha-Hydroxyethyl)thiamine diphosphate. Pyruvate + Thiamin diphosphate <=> 2-(alpha-Hydroxyethyl)thiamine diphosphate + CO2 (R00014, EC 1.2.4.1). Catalysed by pyruvate dehydrogenase E1 component subunit alpha: IAR55_005625 (92182883); pyruvate dehydrogenase E1 component subunit beta: IAR55_005147 (92182405).
(2) 2-(alpha-Hydroxyethyl)thiamine diphosphate + Enzyme N6-(lipoyl)lysine <=> [Dihydrolipoyllysine-residue acetyltransferase] S-acetyldihydrolipoyllysine + Thiamin diphosphate (R03270, EC 1.2.4.1). Catalysed by pyruvate dehydrogenase E1 component subunit alpha: IAR55_005625; pyruvate dehydrogenase E1 component subunit beta: IAR55_005147.
(3) [Dihydrolipoyllysine-residue acetyltransferase] S-acetyldihydrolipoyllysine => Acetyl-CoA + Enzyme N6-(dihydrolipoyl)lysine. Acetyl-CoA + Enzyme N6-(dihydrolipoyl)lysine <=> CoA + [Dihydrolipoyllysine-residue acetyltransferase] S-acetyldihydrolipoyllysine (R02569, EC 2.3.1.12). Catalysed by pyruvate dehydrogenase E2 component (dihydrolipoyllysine-residue acetyltransferase): IAR55_002619 (92179877).
- Alternative to steps 1-3: Pyruvate => Acetyl-CoA. Pyruvate + CoA + NAD+ <=> Acetyl-CoA + CO2 + NADH + H+ (R00209, EC 1.2.1.104). Catalysed by pyruvate dehydrogenase E1 component subunit alpha: IAR55_005625; pyruvate dehydrogenase E1 component subunit beta: IAR55_005147; dihydrolipoyl dehydrogenase: IAR55_005832 (92183090); pyruvate dehydrogenase E2 component (dihydrolipoyllysine-residue acetyltransferase): IAR55_002619.
(4) Enzyme N6-(dihydrolipoyl)lysine <=> Enzyme N6-(lipoyl)lysine. Enzyme N6-(dihydrolipoyl)lysine + NAD+ <=> Enzyme N6-(lipoyl)lysine + NADH + H+ (R07618, EC 1.8.1.4). Catalysed by dihydrolipoyl dehydrogenase: IAR55_005832.

Reaction sequence 2:
(1) Glycine + Lipoylprotein <=> [Protein]-S8-aminomethyldihydrolipoyllysine + CO2 (R03425, EC 1.4.4.2). Catalysed by glycine cleavage system P protein (glycine dehydrogenase): IAR55_002326 (92179585).
(2) [Protein]-S8-aminomethyldihydrolipoyllysine + Tetrahydrofolate <=> Dihydrolipoylprotein + 5,10-Methylenetetrahydrofolate + Ammonia (R04125, EC 2.1.2.10). Catalysed by glycine cleavage system T protein (aminomethyltransferase): IAR55_000956 (92178215).
(3) Dihydrolipoylprotein <=> Lipoylprotein. Dihydrolipoylprotein + NAD+ <=> Lipoylprotein + NADH + H+ (R03815, EC 1.8.1.4). Catalysed by dihydrolipoyl dehydrogenase: IAR55_005832.
(4) From the substrate of step 2: Glycine + Tetrahydrofolate => Ammonia + 5,10-Methylenetetrahydrofolate. Glycine + Tetrahydrofolate + NAD+ <=> 5,10-Methylenetetrahydrofolate + Ammonia + CO2 + NADH + H+ (R01221, EC 1.4.1.27). Catalysed by glycine cleavage system P protein (glycine dehydrogenase): IAR55_002326; dihydrolipoyl dehydrogenase: IAR55_005832; glycine cleavage system T protein (aminomethyltransferase): IAR55_000956; glycine cleavage system H protein: IAR55_003113 (92180371).

Reaction sequence 3:
(1) Octanoyl-[acp] => [Glycine cleavage system H]-N6-octanoyl-L-lysine. Octanoyl-[acp] + Glycine cleavage system H <=> [Glycine cleavage system H]-N6-octanoyl-L-lysine + Acyl-carrier protein (R12428, EC 2.3.1.181). Catalysed by lipoyl(octanoyl) transferase 2: IAR55_003320 (92180578).
(2) [Glycine cleavage system H]-N6-octanoyl-L-lysine => Dihydrolipoylprotein. [Glycine cleavage system H]-N6-octanoyl-L-lysine + [Fe-S] cluster scaffold protein carrying a [4Fe-4S]2+ cluster + 2 S-Adenosyl-L-methionine + 2 Reduced [2Fe-2S] ferredoxin + 8 H+ <=> Dihydrolipoylprotein + [Fe-S] cluster scaffold protein + 2 Hydrogen sulfide + 4 Fe2+ + 2 L-Methionine + 2 5'-Deoxyadenosine + 2 Oxidized [2Fe-2S] ferredoxin (R12424, EC 2.8.1.8). Catalysed by lipoyl synthase: IAR55_001819 (92179078).

Further reactions:
- [Lipoyl-carrier protein E2]-N6-octanoyl-L-lysine => Enzyme N6-(dihydrolipoyl)lysine. [Lipoyl-carrier protein E2]-N6-octanoyl-L-lysine + [Fe-S] cluster scaffold protein carrying a [4Fe-4S]2+ cluster + 2 S-Adenosyl-L-methionine + 2 Reduced [2Fe-2S] ferredoxin + 8 H+ <=> Enzyme N6-(dihydrolipoyl)lysine + [Fe-S] cluster scaffold protein + 2 Hydrogen sulfide + 4 Fe2+ + 2 L-Methionine + 2 5'-Deoxyadenosine + 2 Oxidized [2Fe-2S] ferredoxin (R12423, EC 2.8.1.8). Catalysed by lipoyl synthase: IAR55_001819.
- Links Enzyme N6-(dihydrolipoyl)lysine + 2-Methylpropanoyl-CoA and [Dihydrolipoyllysine-residue (2-methylpropanoyl)transferase] S-(2-methylpropanoyl)dihydrolipoyllysine. 2-Methylpropanoyl-CoA + Enzyme N6-(dihydrolipoyl)lysine <=> CoA + [Dihydrolipoyllysine-residue (2-methylpropanoyl)transferase] S-(2-methylpropanoyl)dihydrolipoyllysine (R02662, EC 2.3.1.168). Catalysed by 2-oxoisovalerate dehydrogenase E2 component (dihydrolipoyl transacylase): IAR55_006620 (92183878).
- Links Enzyme N6-(dihydrolipoyl)lysine + (S)-2-Methylbutanoyl-CoA and [Dihydrolipoyllysine-residue (2-methylpropanoyl)transferase] S-(2-methylbutanoyl)dihydrolipoyllysine. (S)-2-Methylbutanoyl-CoA + Enzyme N6-(dihydrolipoyl)lysine <=> CoA + [Dihydrolipoyllysine-residue (2-methylpropanoyl)transferase] S-(2-methylbutanoyl)dihydrolipoyllysine (R03174, EC 2.3.1.168). Catalysed by 2-oxoisovalerate dehydrogenase E2 component (dihydrolipoyl transacylase): IAR55_006620.
- Links Enzyme N6-(dihydrolipoyl)lysine + 3-Methylbutanoyl-CoA and [Dihydrolipoyllysine-residue (2-methylpropanoyl)transferase] S-(3-methylbutanoyl)dihydrolipoyllysine. 3-Methylbutanoyl-CoA + Enzyme N6-(dihydrolipoyl)lysine <=> CoA + [Dihydrolipoyllysine-residue (2-methylpropanoyl)transferase] S-(3-methylbutanoyl)dihydrolipoyllysine (R04097, EC 2.3.1.168). Catalysed by 2-oxoisovalerate dehydrogenase E2 component (dihydrolipoyl transacylase): IAR55_006620.
- 2-Oxoglutarate + Thiamin diphosphate => 3-Carboxy-1-hydroxypropyl-ThPP. 2-Oxoglutarate + Thiamin diphosphate <=> 3-Carboxy-1-hydroxypropyl-ThPP + CO2 (R00621, EC 1.2.4.2). Catalysed by 2-oxoglutarate dehydrogenase E1 component: IAR55_000480 (92177740).
- 3-Carboxy-1-hydroxypropyl-ThPP + Enzyme N6-(lipoyl)lysine <=> [Dihydrolipoyllysine-residue succinyltransferase] S-succinyldihydrolipoyllysine + Thiamin diphosphate (R03316, EC 1.2.4.2). Catalysed by 2-oxoglutarate dehydrogenase E1 component: IAR55_000480.
- Links Thiamin diphosphate + 3-Methyl-2-oxobutanoic acid and 2-Methyl-1-hydroxypropyl-ThPP. 3-Methyl-2-oxobutanoic acid + Thiamin diphosphate <=> 2-Methyl-1-hydroxypropyl-ThPP + CO2 (R07599, EC 1.2.4.4). Catalysed by 2-oxoisovalerate dehydrogenase E1 component subunit alpha: IAR55_004921 (92182179); 2-oxoisovalerate dehydrogenase E1 component subunit beta: IAR55_005600 (92182858).
- Links 2-Methyl-1-hydroxypropyl-ThPP + Enzyme N6-(lipoyl)lysine and Thiamin diphosphate + [Dihydrolipoyllysine-residue (2-methylpropanoyl)transferase] S-(2-methylpropanoyl)dihydrolipoyllysine. 2-Methyl-1-hydroxypropyl-ThPP + Enzyme N6-(lipoyl)lysine <=> [Dihydrolipoyllysine-residue (2-methylpropanoyl)transferase] S-(2-methylpropanoyl)dihydrolipoyllysine + Thiamin diphosphate (R07600, EC 1.2.4.4). Catalysed by 2-oxoisovalerate dehydrogenase E1 component subunit alpha: IAR55_004921; 2-oxoisovalerate dehydrogenase E1 component subunit beta: IAR55_005600.
- Links Thiamin diphosphate + 4-Methyl-2-oxopentanoate and 3-Methyl-1-hydroxybutyl-ThPP. 4-Methyl-2-oxopentanoate + Thiamin diphosphate <=> 3-Methyl-1-hydroxybutyl-ThPP + CO2 (R07601, EC 1.2.4.4). Catalysed by 2-oxoisovalerate dehydrogenase E1 component subunit alpha: IAR55_004921; 2-oxoisovalerate dehydrogenase E1 component subunit beta: IAR55_005600.
- Links 3-Methyl-1-hydroxybutyl-ThPP + Enzyme N6-(lipoyl)lysine and Thiamin diphosphate + [Dihydrolipoyllysine-residue (2-methylpropanoyl)transferase] S-(3-methylbutanoyl)dihydrolipoyllysine. 3-Methyl-1-hydroxybutyl-ThPP + Enzyme N6-(lipoyl)lysine <=> [Dihydrolipoyllysine-residue (2-methylpropanoyl)transferase] S-(3-methylbutanoyl)dihydrolipoyllysine + Thiamin diphosphate (R07602, EC 1.2.4.4). Catalysed by 2-oxoisovalerate dehydrogenase E1 component subunit alpha: IAR55_004921; 2-oxoisovalerate dehydrogenase E1 component subunit beta: IAR55_005600.
- Links Thiamin diphosphate + (S)-3-Methyl-2-oxopentanoic acid and 2-Methyl-1-hydroxybutyl-ThPP. (S)-3-Methyl-2-oxopentanoic acid + Thiamin diphosphate <=> 2-Methyl-1-hydroxybutyl-ThPP + CO2 (R07603, EC 1.2.4.4). Catalysed by 2-oxoisovalerate dehydrogenase E1 component subunit alpha: IAR55_004921; 2-oxoisovalerate dehydrogenase E1 component subunit beta: IAR55_005600.
- Links 2-Methyl-1-hydroxybutyl-ThPP + Enzyme N6-(lipoyl)lysine and Thiamin diphosphate + [Dihydrolipoyllysine-residue (2-methylpropanoyl)transferase] S-(2-methylbutanoyl)dihydrolipoyllysine. 2-Methyl-1-hydroxybutyl-ThPP + Enzyme N6-(lipoyl)lysine <=> [Dihydrolipoyllysine-residue (2-methylpropanoyl)transferase] S-(2-methylbutanoyl)dihydrolipoyllysine + Thiamin diphosphate (R07604, EC 1.2.4.4). Catalysed by 2-oxoisovalerate dehydrogenase E1 component subunit alpha: IAR55_004921; 2-oxoisovalerate dehydrogenase E1 component subunit beta: IAR55_005600.
- [Dihydrolipoyllysine-residue succinyltransferase] S-glutaryldihydrolipoyllysine => Enzyme N6-(dihydrolipoyl)lysine + Glutaryl-CoA. Glutaryl-CoA + Enzyme N6-(dihydrolipoyl)lysine <=> CoA + [Dihydrolipoyllysine-residue succinyltransferase] S-glutaryldihydrolipoyllysine (R02571, EC 2.3.1.61). Catalysed by 2-oxoglutarate dehydrogenase E2 component (dihydrolipoamide succinyltransferase): IAR55_000539 (92177799).
- [Dihydrolipoyllysine-residue succinyltransferase] S-succinyldihydrolipoyllysine => Succinyl-CoA + Enzyme N6-(dihydrolipoyl)lysine. Succinyl-CoA + Enzyme N6-(dihydrolipoyl)lysine <=> CoA + [Dihydrolipoyllysine-residue succinyltransferase] S-succinyldihydrolipoyllysine (R02570, EC 2.3.1.61). Catalysed by 2-oxoglutarate dehydrogenase E2 component (dihydrolipoamide succinyltransferase): IAR55_000539.
- (R)-Lipoate => Lipoyl-AMP. ATP + (R)-Lipoate <=> Diphosphate + Lipoyl-AMP (R07770, EC 6.3.1.20). Catalysed by lipoate---protein ligase: IAR55_000486 (92177746).
- Octanoic acid => [Lipoyl-carrier protein E2]-N6-octanoyl-L-lysine. ATP + Octanoic acid + Lipoyl-carrier protein E2 <=> [Lipoyl-carrier protein E2]-N6-octanoyl-L-lysine + AMP + Diphosphate (R12429, EC 6.3.1.20). Catalysed by lipoate---protein ligase: IAR55_000486.
- (R)-Lipoate => Lipoylprotein. ATP + (R)-Lipoate + Glycine cleavage system H <=> Lipoylprotein + AMP + Diphosphate (R12433, EC 6.3.1.20). Catalysed by lipoate---protein ligase: IAR55_000486.
- Dihydrolipoate => Dihydrolipoyl-AMP. ATP + Dihydrolipoate <=> Dihydrolipoyl-AMP + Diphosphate (R12434). Catalysed by lipoate---protein ligase: IAR55_000486.
- (R)-Lipoate => Enzyme N6-(lipoyl)lysine. ATP + (R)-Lipoate + Lipoyl-carrier protein E2 <=> Enzyme N6-(lipoyl)lysine + AMP + Diphosphate (R12449, EC 6.3.1.20). Catalysed by lipoate---protein ligase: IAR55_000486.

This pathway is Lipoic acid metabolism - Kwoniella newhampshirensis.
KEGG pathway kne00785
Class: Metabolism > Metabolism of cofactors and vitamins

Modules complete in this genome:
- Glycine cleavage system (M00621)
- Pyruvate oxidation, pyruvate => acetyl-CoA (M00307)
- Lipoic acid biosynthesis, eukaryotes, octanoyl-ACP => dihydrolipoyl-H (M00882)
